Heme biosynthesis in Gallionella capsiferriformans ES-2

Genome GCF_000145255.1 (Betaproteobacteria); 12 of 14 orthologous groups present.

- GlnS, Glutamyl-tRNA synthetase (COG0008; EC 6.1.1.17): GALF_RS08065 (WP_013293569.1, 463 aa), GALF_RS11200 (WP_013294177.1, 297 aa), GALF_RS11590 (WP_013294254.1, 553 aa)
- HemA, Glutamyl-tRNA reductase (COG0373; EC 1.2.1.70): GALF_RS12660 (WP_013294459.1, 417 aa)
- HemL, Glutamate-1-semialdehyde aminotransferase (COG0001; EC 5.4.3.8): GALF_RS00770 (WP_013292141.1, 431 aa)
- HemB, Delta-aminolevulinic acid dehydratase (porphobilinogen synthase) (COG0113; EC 4.2.1.24): GALF_RS00780 (WP_013292143.1, 333 aa)
- HemC, Porphobilinogen deaminase (COG0181; EC 2.5.1.61): GALF_RS12510 (WP_013294430.1, 317 aa)
- HemD, Uroporphyrinogen-III synthase (COG1587; EC 4.2.1.75): GALF_RS12505 (WP_013294429.1, 248 aa)
- HemE, Uroporphyrinogen-III decarboxylase (COG0407; EC 4.1.1.37): GALF_RS00885 (WP_013292164.1, 354 aa), GALF_RS15935 (WP_013293587.1, 563 aa)
- HemF, Coproporphyrinogen III oxidase, oxygen-dependent (COG0408; EC 1.3.3.3): GALF_RS13245 (WP_013294572.1, 306 aa)
- HemN, Coproporphyrinogen III oxidase, SAM-dependent (COG0635; EC 1.3.98.3): GALF_RS01405 (WP_041937930.1, 463 aa), GALF_RS02015 (WP_013292382.1, 394 aa)
- HemJ, Protoporphyrinogen oxidase HemJ (COG1981; EC 1.3.99.-): GALF_RS14505 (WP_013294803.1, 137 aa)
- HemH, Protoheme ferro-lyase (ferrochelatase) (COG0276; EC 4.99.1.1): GALF_RS10775 (WP_013294097.1, 361 aa)
- CysG2, Siroheme synthase (precorrin-2 oxidase/ferrochelatase domain) (COG1648; EC 1.3.1.76): GALF_RS07990 (WP_013293559.1, 454 aa)
Not found in this genome: FldA (COG0716), HemY (COG1232)
